Complex: Predicted complex CLYBL-FAM181A-RNASE9
Organism: Homo sapiens
Complex Portal accession: CPX-15277

Components:
RNASE9 (Inactive ribonuclease-like protein 9, UniProt P60153)
CLYBL (Citramalyl-CoA lyase, mitochondrial, UniProt Q8N0X4)
FAM181A (Protein FAM181A, UniProt Q8N9Y4)

hu.MAP: huMAP3_02672.1
Evidence: machine learning method evidence used in automatic assertion (ECO:0008004)